EMBL GEMs Legionella gratiana Lyon 8420412: Exchange and demand reactions
Organism: Legionella gratiana Lyon 8420412
135 reactions.

Boundary reactions, extracellular space, both ways: (S)-Propane-1,2-diol; D-Glucose; H2O; H+; 2-Oxobutanoate; 2-Phosphoglycolate; L-Leucine; 4-Hydroxybenzaldehyde; L-Alanine; Chloride; L-Arabinose; 4-Aminobutanoate; Acetaldehyde; Acetate; Phosphate; Ammonium; Adenine; 2-Oxoglutarate; L-Malate; D-Alanyl-D-alanine; L-Asparagine; L-Cysteine; D-Alanine; L-Glutamine; Glycine; L-Serine; L-Arginine; Allantoin; Fe3+; L-Lysine; Ornithine; L-Aspartate; Arsenite; Arsenate; Potassium; L-Proline; Methanol; Butyrate (n-C4:0); Benzaldehyde; Benzoate; Calcium; Catechol; Citrate; Magnesium; Mn2+; Co2+; Zinc; Succinate; Formate; CO2; Core oligosaccharide lipid A; Cu2+; Cu+; O2; L-Glutamate; Diacetyl; Decanoate (n-C10:0); Dodecanoate (n-C12:0); D-Serine; Phosphoethanolamine KDO(2)-lipid (A); D-Galacturonate; Hexadecanoate (n-C16:0); Hexadecenoate (n-C16:1); Octadecanoate (n-C18:0); Octadecenoate (n-C18:1); Tetradecanoate (n-C14:0); Ethanolamine; Ethanol; H2; Fe2+; Enterochelin; Fe-enterobactin; Fumarate; Sn-Glycero-3-phosphocholine; Glycerophosphoglycerol; Sn-Glycero-3-phospho-1-inositol; Glycerophosphoserine; D-Galactarate; Reduced glutathione; D-Glucarate; D-Glucuronate; Glycerol 3-phosphate; Glycine betaine; Glycerol 2-phosphate; (R)-Glycerate; Glycerol; Oxidized glutathione; Hydrogen peroxide; Guanine; Hydrogen sulfide; 3-hydroxycinnamic acid; L-Histidine; Hypoxanthine; Hexanoate (n-C6:0); Isobutyrate; L-Isoleucine; Myo-Inositol; KDO(2)-lipid IV(A); L-alanine-D-glutamate; L-alanine-L-glutamate; KDO(2)-lipid (A); Hepta-acylated core oligosaccharide lipid A (E. coli); Hepta-acylated KDO(2)-lipid (A); L-Lactate; D-Mannose 1-phosphate; L-Methionine; Methanesulfonate; Nitrous oxide; Nitrite; Nitrate; Nitric oxide; Oxaloacetate; Undecaprenyl diphosphate galactose-rhamnose-mannose-abequose-acetyl; Octanoate (n-C8:0); L Ornithine; Orotate; Propionate (n-C3:0); L-Prolinylglycine; Putrescine; Pyruvate; Sulfate; L-Tyrosine; L-Valine; Spermidine; Salmochelin-S4-Fe-III; Salmochelin-S4; Shikimate; Sulfur; Toluene; Tetradecenoate (n-C14:1).
Boundary reactions, cytosol, leaves the system: 2-Octaprenyl-6-hydroxyphenol; 4-Hydroxy-benzyl alcohol; 5'-deoxyribose; Heme O; Lipoate (protein bound).